Abscisic acid biosynthesis

Organism: Triticum urartu
Source: Plant Reactome R-TUR-1119374; GO: abscisic acid biosynthetic process (GO:0009688)

Inferred computationally, by protein orthology, from the curated rice pathway; names of forms and residue numbers follow that pathway's proteins.

Part of: ABA biosynthesis and mediated signaling; Abscisic acid homeostasis

Steps in order:

(1) 9-cis-epoxycarotenoid dioxygenase
Inputs: 9'-cis-neoxanthin [plastid] + O2 [plastid]
Outputs: C25-allenic-apo-aldehyde [plastid] + xanthoxin [cytosol]
Catalysed by: 9-cis-epoxycarotenoid dioxygenase [plastid], 9-cis-epoxycarotenoid dioxygenase activity (EC 1.13.11.51)
Where:
  C25-allenic-apo-aldehyde = (3S,5R,6R)-3,5-dihydroxy-6,7-didehydro-5,6-dihydro-12'-apo-beta-caroten-12'-al
  xanthoxin = 2-cis,4-trans-xanthoxin
  9-cis-epoxycarotenoid dioxygenase = any of TuG1812G0200002343.01, LOC125507669
Next: step 2

(2) Xanthoxin dehydrogenase
Inputs: NAD+ + xanthoxin
Outputs: H+ + NADH + abscisic aldehyde
Compartment: cytosol
Catalysed by: ABA2, oxidoreductase activity (EC 1)
Next: step 3

(3) Abscisic-aldehyde oxidase
Inputs: H2O + O2 + abscisic aldehyde
Outputs: ABA + H2O2
Compartment: cytosol
Catalysed by: abscisic aldehyde oxidase, aldehyde oxidase activity (EC 1.2.3.1)
Where:
  ABA = (+)-abscisate
  abscisic aldehyde oxidase = any of Homologues of abscisic aldehyde oxidase (LOC_Os03g57680), Homologues of abscisic aldehyde oxidase (LOC_Os03g57690), Homologues of abscisic aldehyde oxidase (LOC_Os07g18120 )
  Homologues of abscisic aldehyde oxidase (LOC_Os03g57680) = any of TuG1812G0500004586.01, TuG1812G0300005581.01, LOC125510896, LOC125510893
  Homologues of abscisic aldehyde oxidase (LOC_Os03g57690) = any of TuG1812G0300005581.01, LOC125510896, LOC125510893
  Homologues of abscisic aldehyde oxidase (LOC_Os07g18120 ) = any of LOC125525922, LOC125522901

Members (9): ABA2, LOC125507669, LOC125510893, LOC125510896, LOC125522901, LOC125525922, TuG1812G0200002343.01, TuG1812G0300005581.01, TuG1812G0500004586.01